Pectin degradation in Marilutibacter spongiae

Class: Glycan metabolism. Proteins placed by automatic annotation (unreviewed entries).

Sub-pathway: 2-dehydro-3-deoxy-D-gluconate from pectin
Step 4 of 5: 5-dehydro-4-deoxy-D-glucuronate isomerase (EC 5.3.1.17). Genes: kduI (H4F98_12255, A0A7W3TN14)
  5-dehydro-4-deoxy-D-glucuronate = 3-deoxy-D-glycero-2,5-hexodiulosonate [RHEA:23896]
